# Ascorbate and aldarate metabolism - Chryseobacterium joostei
KEGG pathway cjt00053
Organism: Chryseobacterium joostei (Prokaryotes > Bacteria > Bacteroidota > Chryseobacterium)
Genes are placed on KEGG's reference pathway by orthology. The organism may not use every step.
Class: Metabolism > Carbohydrate metabolism

UDP-GlcA/GalA biosynthesis, UDP-Glc => UDP-GlcA => UDP-GalA (module M00999, complete in this genome)
1) UDP-glucose => UDP-glucuronate. UDP-glucose + H2O + 2 NAD+ <=> UDP-glucuronate + 2 NADH + 2 H+ (R00286, EC 1.1.1.22). Catalysed by UDPglucose 6-dehydrogenase: EG359_16375.
2) UDP-glucuronate <=> UDP-D-galacturonate (R01385, EC 5.1.3.6). Catalysed by UDP-glucuronate 4-epimerase: EG359_14100.

Further reactions
  L-Gulonate <=> L-Gulono-1,4-lactone. L-Gulono-1,4-lactone + H2O <=> L-Gulonate (R02933, EC 3.1.1.17). Catalysed by gluconolactonase: EG359_21715.
  D-Glucuronolactone <=> D-Glucarate. D-Glucuronolactone + NAD+ + 2 H2O <=> D-Glucarate + NADH + H+ (R02957, EC 1.2.1.3). Catalysed by aldehyde dehydrogenase (NAD+): EG359_04180, EG359_07955.
  2,5-Dioxopentanoate <=> 2-Oxoglutarate. 2,5-Dioxopentanoate + NADP+ + H2O <=> 2-Oxoglutarate + NADPH + H+ (R00264, EC 1.2.1.3). Catalysed by aldehyde dehydrogenase (NAD+): EG359_04180, EG359_07955.

Modules complete in this genome
  UDP-GlcA/GalA biosynthesis, UDP-Glc => UDP-GlcA => UDP-GalA (M00999)
